A KEGG organism pathway
Organism: Corynebacterium imitans (Prokaryotes > Bacteria > Actinomycetota > Corynebacterium)
The steps and any description are KEGG's general ones. This genome's genes are matched to them by orthology.
Only part of this genome's gene assignments is listed here.

[Reactions]
  1D-myo-Inositol 3-phosphate => myo-Inositol. 1D-myo-Inositol 3-phosphate + H2O <=> myo-Inositol + Orthophosphate (R01187, EC 3.1.3.25). Catalysed by myo-inositol-1(or 4)-monophosphatase: CIMIT_07175, CIMIT_07935.
  Inositol 1-phosphate => myo-Inositol. Inositol 1-phosphate + H2O <=> myo-Inositol + Orthophosphate (R01185, EC 3.1.3.25). Catalysed by myo-inositol-1(or 4)-monophosphatase: CIMIT_07175, CIMIT_07935.
  Glycerone phosphate => D-Glyceraldehyde 3-phosphate. D-Glyceraldehyde 3-phosphate <=> Glycerone phosphate (R01015, EC 5.3.1.1). Catalysed by triosephosphate isomerase (TIM): CIMIT_06675.
  myo-Inositol 4-phosphate => myo-Inositol. myo-Inositol 4-phosphate + H2O <=> myo-Inositol + Orthophosphate (R01186, EC 3.1.3.25). Catalysed by myo-inositol-1(or 4)-monophosphatase: CIMIT_07175, CIMIT_07935.

This pathway is Inositol phosphate metabolism - Corynebacterium imitans.
KEGG pathway cii00562
Class: Metabolism > Carbohydrate metabolism
